Lipid metabolism > fatty acid biosynthesis > acetyl-CoA carboxylation > polymeric acetyl-CoA carboxylase complex > BC-BCCP-BADC subcomplex > regulatory subunit (BADC)
Populus trichocarpa, MapMan bin assignment (PLAZA 5.0)

Identifier: 5.1.3.2.3.3
Parent bin: Lipid metabolism > fatty acid biosynthesis > acetyl-CoA carboxylation > polymeric acetyl-CoA carboxylase complex > BC-BCCP-BADC subcomplex

Genes assigned to this bin (4):
- LOC7472449 (uncharacterized LOC7472449)
- LOC7478118 (uncharacterized LOC7478118)
- LOC18096859 (uncharacterized LOC18096859)
- LOC7464612 (uncharacterized LOC7464612)
